# Protein modification > cysteine disulfide formation > chloroplast > thiol-disulfide oxidoreductase (LTO1)

Organism: Saccharum spontaneum
Source: MapMan bin assignment (PLAZA 5.0)

Genes assigned to this bin (3):
- Sspon.01G0001870-3D
- Sspon.01G0001870-1A
- Sspon.01G0001870-2B

Identifier: 18.12.2.1
Parent bin: Protein modification > cysteine disulfide formation > chloroplast
